One subsystem of EMBL GEMs Vibrio pacinii DSM 19139, a genome-scale metabolic model of Vibrio pacinii DSM 19139: 32 reactions and 45 genes.
The model file names no subsystems; reactions are grouped by the subsystem or pathway that their identifiers have in BiGG, VMH, KEGG or MetaCyc, so a group may be only a fragment of its pathway.

- 2 H+ [cytosol] + 0.5 O2 [cytosol] + Ubiquinol-8 [cytosol] → H2O [cytosol] + Ubiquinone-8 [cytosol] + 2 H+ [extracellular space]. Cytochrome oxidase bd (ubiquinol-8: 2 protons), encoded by WP_038176863.1 and WP_038176865.1.
- 2 H+ [cytosol] + 0.5 O2 [cytosol] + Ubiquinol-8 [cytosol] → H2O [cytosol] + Ubiquinone-8 [cytosol] + 2 H+ [periplasm]. Cytochrome oxidase bd (ubiquinol-8: 2 protons) (periplasm), encoded by (WP_038174957.1 and WP_038174958.1) or (WP_038176863.1 and WP_038176865.1).
- Glycerol 3-phosphate + Ubiquinone-8 → Dihydroxyacetone phosphate + Ubiquinol-8 in the cytosol. Glycerol-3-phosphate dehydrogenase (ubiquinone-8), encoded by WP_038174979.1.
- Ubiquinone-8 [cytosol] + D-Glucose [periplasm] + H2O [periplasm] → Ubiquinol-8 [cytosol] + D-Gluconate [periplasm] + H+ [periplasm]. Glucose dehydrogenase (ubiquinone-8 as acceptor) (periplasm), encoded by WP_038174431.1.
- L-Lactate + Ubiquinone-8 → Pyruvate + Ubiquinol-8 in the cytosol. L-Lactate dehydrogenase (ubiquinone) (EC 1.1.2.3), encoded by WP_038176720.1.
- H+ + Nicotinamide adenine dinucleotide - reduced + Ubiquinone-8 → Nicotinamide adenine dinucleotide + Ubiquinol-8 in the cytosol. NADH dehydrogenase (ubiquinone-8 ), encoded by WP_038172740.1.
- H+ + Nicotinamide adenine dinucleotide phosphate - reduced + Ubiquinone-8 → Nicotinamide adenine dinucleotide phosphate + Ubiquinol-8 in the cytosol. NADPH Quinone Reductase (Ubiquinone-8), encoded by WP_038173232.1 or WP_038176128.1.
- Nicotinamide adenine dinucleotide + Nicotinamide adenine dinucleotide phosphate - reduced → Nicotinamide adenine dinucleotide - reduced + Nicotinamide adenine dinucleotide phosphate in the cytosol. NAD transhydrogenase (EC 1.6.1.3), encoded by WP_038175686.1 or (WP_038176546.1 and WP_038176548.1).
- 5 H+ + 3 Nicotinamide adenine dinucleotide - reduced + Nitrite → 2 H2O + 3 Nicotinamide adenine dinucleotide + Ammonium in the cytosol. Nitrite Reductase (NADH) (EC 1.7.1.4), encoded by (WP_038174648.1 and WP_038174649.1) or (WP_038176426.1 and WP_038176428.1).
- Flavin adenine dinucleotide reduced + Ubiquinone-8 → Flavin adenine dinucleotide oxidized + Ubiquinol-8 in the cytosol. Succinate dehyrdogenase, encoded by WP_038177171.1 and WP_038177172.1 and WP_038177173.1 and WP_038177174.1.
- Ubiquinol-8 [cytosol] + Tetrathionate [periplasm] → Ubiquinone-8 [cytosol] + 2 H+ [periplasm] + 2 Thiosulfate [periplasm]. Tetrathionate Dehydrogenase ubiquinone 8  periplasm, no gene assigned.
- Nicotinamide adenine dinucleotide - reduced [cytosol] + Nicotinamide adenine dinucleotide phosphate [cytosol] + 2 H+ [extracellular space] → 2 H+ [cytosol] + Nicotinamide adenine dinucleotide [cytosol] + Nicotinamide adenine dinucleotide phosphate - reduced [cytosol]. NAD(P) transhydrogenase (EC 1.6.1.1), encoded by WP_038176546.1 and WP_038176548.1.
- Nicotinamide adenine dinucleotide - reduced [cytosol] + Nicotinamide adenine dinucleotide phosphate [cytosol] + 2 H+ [periplasm] → 2 H+ [cytosol] + Nicotinamide adenine dinucleotide [cytosol] + Nicotinamide adenine dinucleotide phosphate - reduced [cytosol]. NAD(P) transhydrogenase (periplasm) (EC 1.6.1.1), encoded by WP_038176546.1 and WP_038176548.1.
- H+ + Nicotinamide adenine dinucleotide phosphate - reduced + Oxidized thioredoxin → Nicotinamide adenine dinucleotide phosphate + Reduced thioredoxin in the cytosol. Thioredoxin reductase (NADPH) (EC 1.8.1.9), encoded by WP_038172522.1 or WP_038176139.1 or WP_038176432.1 or (WP_038172522.1 and WP_038175618.1) or (WP_038172522.1 and WP_038176432.1).
- 0.5 O2 + 2 Ferrocytochrome c C42H53FeN8O6S2 → H2O + 2 Ferricytochrome c in the cytosol. CYO1b, encoded by (WP_004745916.1 and WP_038174746.1 and WP_038174748.1 and WP_038174749.1) or (WP_038173544.1 and WP_038173546.1 and WP_038173547.1 and WP_038173549.1).
- 2 H+ [cytosol] + Ubiquinol-8 [cytosol] + 2 Ferricytochrome c [cytosol] → Ubiquinone-8 [cytosol] + 2 H+ [periplasm] + 2 Ferrocytochrome c C42H53FeN8O6S2 [cytosol]. CYO1 KT, encoded by WP_038174147.1 and WP_038174148.1 and WP_038174149.1.
- 2 H+ [cytosol] + Menaquinol 8 [cytosol] + 0.5 O2 [cytosol] → H2O [cytosol] + Menaquinone 8 [cytosol] + 2 H+ [periplasm]. Cytochrome oxidase bd (menaquinol-8: 2 protons) (periplasm), encoded by WP_038176863.1 and WP_038176865.1.
- L-Lactate + Menaquinone 8 → Menaquinol 8 + Pyruvate in the cytosol. L-Lactate dehydrogenase (menaquinone) (EC 1.1.2.3), encoded by WP_038176720.1.
- Menaquinol 8 [cytosol] + Dimethyl sulfoxide [extracellular space] → Menaquinone 8 [cytosol] + Dimethyl sulfide [extracellular space] + H2O [extracellular space]. Dimethyl sulfoxide reductase (Menaquinol 8), encoded by WP_038172628.1 and WP_038172630.1.
- H+ + Menaquinone 8 + Nicotinamide adenine dinucleotide - reduced → Menaquinol 8 + Nicotinamide adenine dinucleotide in the cytosol. NADH dehydrogenase (menaquinone-8 & 0 protons), encoded by WP_038172740.1 or WP_038173035.1.
- Menaquinol 8 [cytosol] + Dimethyl sulfoxide [periplasm] → Menaquinone 8 [cytosol] + Dimethyl sulfide [periplasm] + H2O [periplasm]. Dimethyl sulfoxide reductase (Menaquinol 8) (periplasm), encoded by WP_038172628.1 and WP_038172630.1.
- H+ + Menaquinone 8 + Nicotinamide adenine dinucleotide phosphate - reduced → Menaquinol 8 + Nicotinamide adenine dinucleotide phosphate in the cytosol. NADPH Quinone Reductase (Menaquinone-8), encoded by WP_038173035.1 or WP_038173232.1.
- Menaquinol 8 [cytosol] + H+ [extracellular space] + Trimethylamine N-oxide [extracellular space] → Menaquinone 8 [cytosol] + H2O [extracellular space] + Trimethylamine [extracellular space]. Trimethylamine N-oxide reductase (menaquinol 8), encoded by (WP_038172628.1 and WP_038172630.1) or (WP_038176872.1 and WP_038176873.1).
- Menaquinol 8 [cytosol] + H+ [periplasm] + Trimethylamine N-oxide [periplasm] → Menaquinone 8 [cytosol] + H2O [periplasm] + Trimethylamine [periplasm]. Trimethylamine N-oxide reductase (menaquinol 8) (periplasm), encoded by (WP_038172628.1 and WP_038172630.1) or (WP_038176872.1 and WP_038176873.1).
- 2-Demethylmenaquinol 8 [cytosol] + Dimethyl sulfoxide [extracellular space] → 2-Demethylmenaquinone 8 [cytosol] + Dimethyl sulfide [extracellular space] + H2O [extracellular space]. Dimethyl sulfoxide reductase (Demethylmenaquinol 8), encoded by WP_038172628.1 and WP_038172630.1.
- 2-Demethylmenaquinone 8 + H+ + Nicotinamide adenine dinucleotide - reduced → 2-Demethylmenaquinol 8 + Nicotinamide adenine dinucleotide in the cytosol. NADH dehydrogenase (demethylmenaquinone-8 & 0 protons), encoded by WP_038172740.1.
- 2-Demethylmenaquinol 8 [cytosol] + Dimethyl sulfoxide [periplasm] → 2-Demethylmenaquinone 8 [cytosol] + Dimethyl sulfide [periplasm] + H2O [periplasm]. Dimethyl sulfoxide reductase (Demethylmenaquinol 8) (periplasm), encoded by WP_038172628.1 and WP_038172630.1.
- 2-Demethylmenaquinone 8 + H+ + Nicotinamide adenine dinucleotide phosphate - reduced → 2-Demethylmenaquinol 8 + Nicotinamide adenine dinucleotide phosphate in the cytosol. NADPH Quinone Reductase (2-Demethylmenaquinone-8), encoded by WP_038173232.1.
- 2-Demethylmenaquinol 8 [cytosol] + H+ [extracellular space] + Trimethylamine N-oxide [extracellular space] → 2-Demethylmenaquinone 8 [cytosol] + H2O [extracellular space] + Trimethylamine [extracellular space]. Trimethylamine N-oxide reductase (demethylmenaquinol 8), encoded by (WP_038172628.1 and WP_038172630.1) or (WP_038176872.1 and WP_038176873.1).
- 2-Demethylmenaquinol 8 [cytosol] + H+ [periplasm] + Trimethylamine N-oxide [periplasm] → 2-Demethylmenaquinone 8 [cytosol] + H2O [periplasm] + Trimethylamine [periplasm]. Trimethylamine N-oxide reductase (demethylmenaquinol 8) (periplasm), encoded by (WP_038172628.1 and WP_038172630.1) or (WP_038176872.1 and WP_038176873.1).
- Fumarate + Ubiquinol-8 → Ubiquinone-8 + Succinate in the cytosol. Fumarate reductase, encoded by WP_038175941.1 and WP_038175942.1 and WP_038175943.1 and WP_038175944.1.
- Ubiquinone-8 + Succinate → Fumarate + Ubiquinol-8 in the cytosol. Succinate dehydrogenase (irreversible), encoded by WP_038177171.1 and WP_038177172.1 and WP_038177173.1 and WP_038177174.1.

Genes: WP_004745916.1, WP_038174746.1, WP_038174748.1, WP_038174749.1, WP_038173544.1, WP_038173546.1, WP_038173547.1, WP_038173549.1, WP_038174147.1, WP_038174148.1, WP_038174149.1, WP_038176863.1, WP_038176865.1, WP_038174957.1, WP_038174958.1, WP_038172628.1, WP_038172630.1, WP_038175941.1, WP_038175942.1, WP_038175943.1, WP_038175944.1, WP_038174979.1, WP_038174431.1, WP_038176720.1, WP_038172740.1, WP_038173035.1, WP_038173232.1, WP_038176128.1, WP_038175686.1, WP_038176546.1, WP_038176548.1, WP_038174648.1, WP_038174649.1, WP_038176426.1, WP_038176428.1, WP_038177171.1, WP_038177172.1, WP_038177173.1, WP_038177174.1, WP_038176872.1, WP_038176873.1, WP_038172522.1, WP_038176139.1, WP_038176432.1, WP_038175618.1

Subsystem: Oxidative Phosphorylation